Organism: Blastochloris viridis ATCC 19567, genome GCF_001402875.1 (Alphaproteobacteria); 1 of 26 orthologous groups of one pathway present.

- PsbD, Photosystem II reaction center D2, PsbD (COG5719): BVIR_RS02965 (WP_055036366.1, 274 aa), BVIR_RS02970 (WP_055036367.1, 324 aa)
Not found in this genome: PsbA (COG5716), PsbB (COG5717), PsbC (COG5718), PsbE (COG5720), PsbF (COG5721), PsbH (COG5722), PsbI (COG5723), PsbJ (COG5724), PsbK (COG5725), PsbL (COG5726), PsbM (COG5727), PsbN (COG5728), PsbO (COG5729), PsbP (COG5730), PsbT (COG5731), PsbW (COG5732), PsbX (COG5733), PsbY (COG5734), PsbZ (COG5735), Psb27 (COG5736), PsbU (COG5737), PsbV (COG5738), PsbQ (COG5739), THF1 (COG5740), Ycf12 (COG5741)

Pathway or system: Photosystem II.
